Tetrahydrofolate interconversion in Conexibacter arvalis

Class: One-carbon metabolism. Proteins placed by automatic annotation (unreviewed entries).

Member: glycine hydroxymethyltransferase (EC 2.1.2.1). Genes: glyA (BDZ31_000112, A0A840I6L7), glyA (BDZ31_004012, A0A840IJI7)
  (6R)-5,10-methylene-5,6,7,8-tetrahydrofolate + glycine + H2O = (6S)-5,6,7,8-tetrahydrofolate + L-serine [RHEA:15481]
Member: methylenetetrahydrofolate reductase (NADH) (EC 1.5.1.54); methylenetetrahydrofolate reductase [NAD(P)H] (EC 1.5.1.20). Genes: BDZ31_001950 (A0A840IE68), BDZ31_002809 (A0A840IGZ1)
  (6S)-5-methyl-5,6,7,8-tetrahydrofolate + NAD(+) = (6R)-5,10-methylene-5,6,7,8-tetrahydrofolate + NADH + H(+) [RHEA:19821]
Member: methenyltetrahydrofolate cyclohydrolase (EC 3.5.4.9); methylenetetrahydrofolate dehydrogenase (NADP(+)) (EC 1.5.1.5). Genes: folD (BDZ31_003311, A0A840IFY5)
  (6R)-5,10-methenyltetrahydrofolate + H2O = (6R)-10-formyltetrahydrofolate + H(+) [RHEA:23700]
  (6R)-5,10-methylene-5,6,7,8-tetrahydrofolate + NADP(+) = (6R)-5,10-methenyltetrahydrofolate + NADPH [RHEA:22812]
